Organism: Brassica napus
Source: MapMan bin assignment (PLAZA 5.0)

6-dehydrogenase (13):
C06p18510, A03p07180, C09p61680, C03p08170, A10p23440, C07p38240, C05p24470, A04p12010, A09p39960, C04p45660, A07p19960, C02p07740, A02p03060

Myo-inositol oxidation pathway (16):
C05p12440, C03p39500, C09p14950, C09p62710, A03p56570, A09p55650, A07p00910, A03p32440, A09p12590, C07p54770, C08p38640, C02p15070, A06p10570, A02p08970, C07p02070, A10p24090

MapMan bin: Carbohydrate metabolism > nucleotide sugar biosynthesis > UDP-D-glucuronic acid biosynthesis
Identifier: 3.13.3
Parent bin: Carbohydrate metabolism > nucleotide sugar biosynthesis
Child terms with annotated genes: Carbohydrate metabolism > nucleotide sugar biosynthesis > UDP-D-glucuronic acid biosynthesis > UDP-D-glucose 6-dehydrogenase (13); Carbohydrate metabolism > nucleotide sugar biosynthesis > UDP-D-glucuronic acid biosynthesis > myo-inositol oxidation pathway (MIOP) (16)
